Various types of N-glycan biosynthesis - Acanthopagrus latus (yellowfin seabream)
KEGG pathway alat00513
Organism: Acanthopagrus latus (yellowfin seabream) (Eukaryotes > Animals > Fishes > other Teleostei)
The steps and any description are KEGG's general ones. This genome's genes are matched to them by orthology.
Class: Metabolism > Glycan biosynthesis and metabolism

Reactions
- (Glc)3 (GlcNAc)2 (Man)9 (PP-Dol)1 + Protein asparagine => Dolichyl diphosphate + (Glc)3 (GlcNAc)2 (Man)9 (Asn)1. Protein asparagine + G00008 <=> Dolichyl diphosphate + G00009 (R05976, EC 2.4.99.18). Catalysed by dolichyl-diphosphooligosaccharide---protein glycosyltransferase subunit 4: ost4 (119012271); dolichyl-diphosphooligosaccharide---protein glycosyltransferase: 119006118, 119016925, stt3a (119031796); dolichyl-diphosphooligosaccharide---protein glycosyltransferase subunit 1 (ribophorin I): rpn1 (119021559); dolichyl-diphosphooligosaccharide---protein glycosyltransferase subunit 2 (ribophorin II): rpn2 (119021782); dolichyl-diphosphooligosaccharide---protein glycosyltransferase subunit DAD1/OST2: dad1 (119011421); dolichyl-diphosphooligosaccharide---protein glycosyltransferase subunit DDOST/WBP1: ddost (119022850); dolichyl-diphosphooligosaccharide---protein glycosyltransferase subunit MAGT1/TUSC3: magt1 (119007644), 119026272; oligosaccharyltransferase complex subunit OSTC: ostc (119027548); transmembrane protein 258: tmem258 (119023770); dolichyl-diphosphooligosaccharide--protein glycosyltransferase subunit KCP2: krtcap2 (119006171).
- (GlcNAc)2 (Man)9 (Asn)1 => (GlcNAc)2 (Man)8 (Asn)1. H2O + G00011 <=> D-Mannose + G10694 (R06722, EC 3.2.1.209). Catalysed by endoplasmic reticulum Man9GlcNAc2 1,2-alpha-mannosidase: man1b1b (119019033), man1b1a (119029617).
- (GlcNAc)2 (Man)8 (Asn)1 => (GlcNAc)2 (Man)5 (Asn)1. G10694 + 3 H2O <=> G00012 + 3 D-Mannose (R12479, EC 3.2.1.113). Catalysed by mannosyl-oligosaccharide alpha-1,2-mannosidase: 119005994, man1a1 (119012375), man1a2 (119025638).
- (GlcNAc)2 (Man)5 (Asn)1 => (GlcNAc)3 (Man)5 (Asn)1. UDP-N-acetyl-D-glucosamine + G00012 <=> UDP + G00013 (R05983, EC 2.4.1.101). Catalysed by alpha-1,3-mannosyl-glycoprotein beta-1,2-N-acetylglucosaminyltransferase: mgat1a (119006682), mgat1b (119017022).
- (GlcNAc)3 (Man)5 (Asn)1 => (GlcNAc)3 (Man)3 (Asn)1. G00013 + 2 H2O <=> G00014 + 2 alpha-D-Mannose (R05984, EC 3.2.1.114). Catalysed by alpha-mannosidase II: man2a2 (119024918), man2a1 (119030211).
- (GlcNAc)3 (Man)3 (Asn)1 => (GlcNAc)4 (Man)3 (Asn)1. UDP-N-acetyl-D-glucosamine + G00014 <=> UDP + G00015 (R05985, EC 2.4.1.143). Catalysed by alpha-1,6-mannosyl-glycoprotein beta-1,2-N-acetylglucosaminyltransferase: mgat2 (119012696), si:ch73-91k6.2 (119012778).
- (GlcNAc)4 (Man)3 (Asn)1 => Core fucose. GDP-L-fucose + G00015 <=> GDP + Core fucose (R05988, EC 2.4.1.68). Catalysed by glycoprotein 6-alpha-L-fucosyltransferase: fut8b (119012426).
- Core fucose => (Gal)2 (GlcNAc)4 (LFuc)1 (Man)3 (Asn)1. 2 UDP-D-galactose + Core fucose <=> 2 UDP + G00017 (R05989, EC 2.4.1.38). Catalysed by beta-1,4-galactosyltransferase 1: b4galt1l (119007174), 119008242; beta-1,4-galactosyltransferase 2: b4galt2 (119011737); beta-1,4-galactosyltransferase 3: si:dkey-199f5.8 (119005906), b4galt3 (119022289).
- (GlcNAc)3 (Man)3 (Asn)1 => (GlcNAc)3 (LFuc)1 (Man)3 (Asn)1. GDP-L-fucose + G00014 <=> GDP + G10770 (R09319, EC 2.4.1.68). Catalysed by glycoprotein 6-alpha-L-fucosyltransferase: fut8b.
- (Gal)1 (GlcNAc)3 (LFuc)1 (Man)3 (Asn)1 => (Gal)1 (GlcNAc)2 (LFuc)1 (Man)3 (Asn)1. G13057 + H2O <=> N-Acetyl-D-glucosamine + G13058 (R09323, EC 3.2.1.52). Catalysed by hexosaminidase: hexd (119009544).
- UDP-N-acetyl-D-glucosamine + N-Acetyl-D-glucosaminyldiphosphodolichol <=> UDP + N,N'-Chitobiosyldiphosphodolichol (R05970, EC 2.4.1.141). Catalysed by beta-1,4-N-acetylglucosaminyltransferase: 119016115, 119016118, 119016230, 119016305, 119016317, 119016404, alg13 (119022034); beta-1,4-N-acetylglucosaminyltransferase: alg14 (119008862).
- GDP-D-mannose + N,N'-Chitobiosyldiphosphodolichol <=> GDP + G00003 (R05972, EC 2.4.1.142). Catalysed by beta-1,4-mannosyltransferase: alg1 (119014720).
- GDP-D-mannose + G00003 <=> GDP + G00004 (R05973, EC 2.4.1.132). Catalysed by alpha-1,3/alpha-1,6-mannosyltransferase: alg2 (119006254).
- UDP-N-acetyl-D-glucosamine + G00015 <=> UDP + G00020 (R05987, EC 2.4.1.145). Catalysed by alpha-1,3-mannosylglycoprotein beta-1,4-N-acetylglucosaminyltransferase A/B: zgc:154054 (119007303), mgat4b (119007597), mgat4a (119025352).
- G00005 + GDP-D-mannose <=> G10526 + GDP (R06127, EC 2.4.1.131). Catalysed by alpha-1,2-mannosyltransferase: alg11 (119015052), 119026024.
- G10526 + GDP-D-mannose <=> G00006 + GDP (R06128, EC 2.4.1.131). Catalysed by alpha-1,2-mannosyltransferase: alg11, 119026024.
- GDP-D-mannose + G00004 <=> GDP + G00005 (R06238, EC 2.4.1.257). Catalysed by alpha-1,3/alpha-1,6-mannosyltransferase: alg2.
- Dolichyl phosphate D-mannose + G00006 <=> Dolichyl phosphate + G10595 (R06258, EC 2.4.1.258). Catalysed by alpha-1,3-mannosyltransferase: alg3 (119010979).
- Dolichyl phosphate D-mannose + G10596 <=> Dolichyl phosphate + G10597 (R06260, EC 2.4.1.260). Catalysed by alpha-1,6-mannosyltransferase: alg12 (119032691).
- Dolichyl phosphate D-mannose + G10597 <=> Dolichyl phosphate + G00007 (R06261, EC 2.4.1.261). Catalysed by alpha-1,2-mannosyltransferase: alg9 (119031104).

Interactions and regulation (reference wiring, genes placed by orthology)
- man1b1b/man1b1a is linked to man1a1/man1a2/119005994 [MAN1A_C] (relation type not given).
- man1a1/man1a2/119005994 [MAN1A_C] is linked to mgat1a/mgat1b (relation type not given).
- mgat1a/mgat1b is linked to man2a2/man2a1 (relation type not given).
- man2a2/man2a1 is linked to mgat2/si:ch73-91k6.2 (relation type not given).

Other genes on the map
- st3gal3b (119010974): ST3 beta-galactoside alpha-2,3-sialyltransferase 3b isoform X1 [K00781; EC 2.4.3.6]
- st3gal3a (119028824): ST3 beta-galactoside alpha-2,3-sialyltransferase 3a isoform X1 [K00781; EC 2.4.3.6]
- b4galnt3b (119023889): beta-1,4-N-acetylgalactosaminyltransferase 3 isoform X1 [K09656; EC 2.4.1.244]
- b4galnt4a (119025002): N-acetyl-beta-glucosaminyl-glycoprotein 4-beta-N-acetylgalactosaminyltransferase 1 [K09657; EC 2.4.1.244]
- hexa (119024278): beta-hexosaminidase subunit alpha [K12373; EC 3.2.1.52]
- hexb (119029675): beta-hexosaminidase subunit beta isoform X1 [K12373; EC 3.2.1.52]
- zgc:101663 (119022130): alpha-1,3-mannosyl-glycoprotein 4-beta-N-acetylglucosaminyltransferase C [K13748; EC 2.4.1.201, 2.4.1.145]
- 119024189: alpha-1,3-mannosyl-glycoprotein 4-beta-N-acetylglucosaminyltransferase C-like [K13748; EC 2.4.1.201, 2.4.1.145]
- 119025165: alpha-1,3-mannosyl-glycoprotein 4-beta-N-acetylglucosaminyltransferase C-like [K13748; EC 2.4.1.201, 2.4.1.145]

Modules complete in this genome
- N-glycosylation by oligosaccharyltransferase (M00072)
